Phosphatidylethanolamine biosynthesis in Draconibacterium sediminis

Class: Phospholipid metabolism. Proteins placed by automatic annotation (unreviewed entries).

Sub-pathway: phosphatidylethanolamine from CDP-diacylglycerol
Step 2 of 2: phosphatidylserine decarboxylase (EC 4.1.1.65). Genes: psd (LH29_15335, A0A0D8J8I0)
  a 1,2-diacyl-sn-glycero-3-phospho-L-serine + H(+) = a 1,2-diacyl-sn-glycero-3-phosphoethanolamine + CO2 [RHEA:20828]
